Galactose metabolism in Planifilum fulgidum DSM 44945
Subsystem of EMBL GEMs Planifilum fulgidum DSM 44945, a genome-scale metabolic model of Planifilum fulgidum DSM 44945. It holds 3 reactions and 1 gene.
The model file names no subsystems; reactions are grouped by the subsystem or pathway that their identifiers have in BiGG, VMH, KEGG or MetaCyc, so a group may be only a fragment of its pathway.

1. Galactose 1 phosphate uridylyltransferase, EC 2.7.7.64
   Alpha-D-Galactose 1-phosphate + H+ + UTP <=> Diphosphate + UDPgalactose  (cytosol)
   Genes: WP_092036926.1

2. Beta-glucuronidase (tryptophanyl)
   H2O + Tryptophanyl-beta-D-glucuronide => D-Glucuronate + H+ + L-Tryptophan  (cytosol)

3. Glucuronosyltransferase (tryptophanyl)
   L-Tryptophan + UDP-D-glucuronate <=> UDP + Tryptophanyl-beta-D-glucuronide  (cytosol)